Molybdopterin biosynthesis in Paenibacillus graminis

Class: Cofactor biosynthesis. Proteins placed by automatic annotation (unreviewed entries).

Member: molybdopterin molybdotransferase (EC 2.10.1.1). Genes: PGRAT_17090 (A0A089NJA0)
  adenylyl-molybdopterin + molybdate = Mo-molybdopterin + AMP + H(+) [RHEA:35047]
Member: GTP 3',8-cyclase (EC 4.1.99.22). Genes: moaA (PGRAT_16390, A0A089MC21), moaA (PGRAT_17940, A0A089MCU2), moaA (PGRAT_30300, A0A089NQS1)
  GTP + AH2 + S-adenosyl-L-methionine = (8S)-3',8-cyclo-7,8-dihydroguanosine 5'-triphosphate + 5'-deoxyadenosine + L-methionine + A + H(+) [RHEA:49576]
Member: cyclic pyranopterin monophosphate synthase (EC 4.6.1.17). Genes: moaC (PGRAT_05905, A0A089M4A6)
  (8S)-3',8-cyclo-7,8-dihydroguanosine 5'-triphosphate = cyclic pyranopterin phosphate + diphosphate [RHEA:49580]
Other members. Genes: PGRAT_17800 (A0A089M7R0)
